# Notch signaling pathway - Psittacula echo (Mauritius parakeet)
KEGG pathway pech04330
Organism: Psittacula echo (Mauritius parakeet) (Eukaryotes > Animals > Birds > Psittaciformes)
Derived from the reference map by orthology, which does not show that the pathway is active here.
Only part of this genome's gene assignments is listed here.
Class: Environmental Information Processing > Signal transduction

[Interactions and regulation (reference wiring, genes placed by orthology)]
* LFNG/RFNG/MFNG activates and inhibits NOTCH1.
* DLL1/DLL4 activates NOTCH1.
* JAG1 activates and inhibits NOTCH1.
* The complex of LOC308232021 + NCSTN activates NOTCH1.

[Genes]
* NOTCH1 (308227774): Notch 1 [K02599]
* LOC308226112 (308226112): C-terminal binding protein [K04496; EC 1.1.1.428]
* CTBP1 (308232724): C-terminal binding protein [K04496; EC 1.1.1.428]
* TLE3 (308225356): groucho [K04497]
* TLE2 (308229707): groucho [K04497]
* LOC308231323 (308231323): groucho [K04497]
* LOC308231623 (308231623): groucho [K04497]
* LFNG (308222000): fringe [K05948; EC 2.4.1.222]
* RFNG (308226951): fringe [K05948; EC 2.4.1.222]
* MFNG (308228950): fringe [K05948; EC 2.4.1.222]
* DLL1 (308220081): delta [K06051]
* DLL4 (308221781): delta [K06051]
* JAG1 (308220641): jagged-1 [K06052]
* KAT2A (308229518): histone acetyltransferase [K06062; EC 2.3.1.48]
* KAT2B (308233052): histone acetyltransferase [K06062; EC 2.3.1.48]
* NCOR2 (308226885): nuclear receptor co-repressor 2 [K06065]
* HDAC2 (308219824): histone deacetylase 1/2 [K06067; EC 3.5.1.98]
* HDAC1 (308228927): histone deacetylase 1/2 [K06067; EC 3.5.1.98]
* NCSTN (308230406): nicastrin [K06171]
* LOC308232021 (308232021): gamma-secretase subunit APH-1 [K06172]
* SPEN (308228166): Msx2-interacting protein [K25100]
